Organism: Bipolaris sorokiniana ND90Pr. Proteins placed by automatic annotation (unreviewed entries).

Member: small monomeric GTPase (EC 3.6.5.2). Genes: COCSADRAFT_125334 (M2SUL3)
  GTP + H2O = GDP + phosphate + H(+) [RHEA:19669]
Other members. Genes: COCSADRAFT_203422 (M2QX93), COCSADRAFT_159573 (M2RGY2), COCSADRAFT_157957 (M2RLV5), COCSADRAFT_82242 (M2RM03), COCSADRAFT_134494 (M2RPV6), COCSADRAFT_155532 (M2RRY5), COCSADRAFT_77645 (M2RSZ5), COCSADRAFT_181952 (M2S8T0), COCSADRAFT_137053 (M2SKQ2), COCSADRAFT_79983 (M2SMK4), COCSADRAFT_41397 (M2SPY0), COCSADRAFT_76992 (M2SQ65), COCSADRAFT_40479 (M2SSJ2), COCSADRAFT_138450 (M2SWF4), COCSADRAFT_88462 (M2T6M0)

Pathway: protein ubiquitination (protein modification) in Bipolaris sorokiniana ND90Pr.
